Organism: Serpentinicella alkaliphila. Proteins placed by automatic annotation (unreviewed entries).

Sub-pathway: 2-oxobutanoate from pyruvate
Step 1 of 3: (R)-citramalate synthase (EC 2.3.3.21). Genes: EDD79_100734 (A0A4R2TS16)
  pyruvate + acetyl-CoA + H2O = (3R)-citramalate + CoA + H(+) [RHEA:19045]

Sub-pathway: L-isoleucine from 2-oxobutanoate
Step 1 of 4: acetolactate synthase (EC 2.2.1.6). Genes: EDD79_103233 (A0A4R2TFK3), EDD79_100737 (A0A4R2TKP1), EDD79_100731 (A0A4R2TNI3), EDD79_103232 (A0A4V2T330)
  2 pyruvate + H(+) = (2S)-2-acetolactate + CO2 [RHEA:25249]
Step 2 of 4: ketol-acid reductoisomerase (NADP(+)) (EC 1.1.1.86); ketol-acid reductoisomerase [NAD(P)(+)] (EC 1.1.1.383). Genes: ilvC (EDD79_100732, A0A4R2U8P2)
  (2R)-2,3-dihydroxy-3-methylbutanoate + NADP(+) = (2S)-2-acetolactate + NADPH + H(+) [RHEA:22068]
  (2R,3R)-2,3-dihydroxy-3-methylpentanoate + NADP(+) = (S)-2-ethyl-2-hydroxy-3-oxobutanoate + NADPH + H(+) [RHEA:13493]
Step 3 of 4: dihydroxy-acid dehydratase (EC 4.2.1.9). Genes: ilvD (EDD79_100736, A0A4R2TND4)
  (2R)-2,3-dihydroxy-3-methylbutanoate = 3-methyl-2-oxobutanoate + H2O [RHEA:24809]
  (2R,3R)-2,3-dihydroxy-3-methylpentanoate = (S)-3-methyl-2-oxopentanoate + H2O [RHEA:27694]
Step 3 of 4: dihydroxy-acid dehydratase (EC 4.2.1.9). Genes: ilvD (EDD79_10325, A0A4R2T9M5)
  (2R,3R)-2,3-dihydroxy-3-methylpentanoate = (S)-3-methyl-2-oxopentanoate + H2O [RHEA:27694]
  (2R)-2,3-dihydroxy-3-methylbutanoate = 3-methyl-2-oxobutanoate + H2O [RHEA:24809]
Step 4 of 4: branched-chain-amino-acid transaminase (EC 2.6.1.42). Genes: EDD79_100288 (A0A4R2TVV6)
  L-valine + 2-oxoglutarate = 3-methyl-2-oxobutanoate + L-glutamate [RHEA:24813]
  L-leucine + 2-oxoglutarate = 4-methyl-2-oxopentanoate + L-glutamate [RHEA:18321]
  L-isoleucine + 2-oxoglutarate = (S)-3-methyl-2-oxopentanoate + L-glutamate [RHEA:24801]

Pathway: L-isoleucine biosynthesis (amino-acid biosynthesis) in Serpentinicella alkaliphila.
